A KEGG organism pathway
Organism: Corynebacterium diphtheriae HC03 (Prokaryotes > Bacteria > Actinomycetota > Corynebacterium)
Projected from a reference pathway through KEGG orthologs, so not all of it need apply to this organism.

## Reaction sequence 1
1. L-Glutamate => L-Glutamyl 5-phosphate. ATP + L-Glutamate <=> ADP + L-Glutamyl 5-phosphate (R00239, EC 2.7.2.11). Catalysed by glutamate 5-kinase: proB (CDHC03_1676).
2. L-Glutamyl 5-phosphate => L-Glutamate 5-semialdehyde. L-Glutamate 5-semialdehyde + Orthophosphate + NADP+ <=> L-Glutamyl 5-phosphate + NADPH + H+ (R03313, EC 1.2.1.41). Catalysed by glutamate-5-semialdehyde dehydrogenase: CDHC03_1675.
3. L-Glutamate 5-semialdehyde <=> (S)-1-Pyrroline-5-carboxylate. L-Glutamate 5-semialdehyde <=> (S)-1-Pyrroline-5-carboxylate + H2O (R03314). Non-enzymatic.
4. (S)-1-Pyrroline-5-carboxylate <=> L-Proline. L-Proline + NADP+ <=> (S)-1-Pyrroline-5-carboxylate + NADPH + H+ (R01251, EC 1.5.1.2). Catalysed by pyrroline-5-carboxylate reductase: proC (CDHC03_0324).

## Further reactions
- (S)-1-Pyrroline-5-carboxylate <=> L-Proline. L-Proline + NAD+ <=> (S)-1-Pyrroline-5-carboxylate + NADH + H+ (R01248, EC 1.5.1.2). Catalysed by pyrroline-5-carboxylate reductase: proC.
- L-1-Pyrroline-3-hydroxy-5-carboxylate => Hydroxyproline. Hydroxyproline + NAD+ <=> L-1-Pyrroline-3-hydroxy-5-carboxylate + NADH + H+ (R03291, EC 1.5.1.2). Catalysed by pyrroline-5-carboxylate reductase: proC.
- L-1-Pyrroline-3-hydroxy-5-carboxylate => Hydroxyproline. Hydroxyproline + NADP+ <=> L-1-Pyrroline-3-hydroxy-5-carboxylate + NADPH + H+ (R03293, EC 1.5.1.2). Catalysed by pyrroline-5-carboxylate reductase: proC.

## Compounds on the reference map, across all species
Peptide; S-Adenosyl-L-methionine; Pyruvate; L-Glutamate; Glyoxylate; L-Arginine; L-Ornithine; Urea; Putrescine; L-Proline; Agmatine; Sarcosine; p-Coumaroyl-CoA; Creatine; Spermidine; 4-Aminobutanoate; Feruloyl-CoA; 5-Aminopentanoate; N-Carbamoylputrescine; L-Aspartate 4-semialdehyde; Nitric oxide; 4-Aminobutyraldehyde; Guanidinoacetate; Spermine; D-Proline; Creatinine; Homocarnosine; 1,3-Diaminopropane; 4-Guanidinobutanoate; N-Carbamoylsarcosine; 5-Amino-2-oxopentanoic acid; S-Adenosylmethioninamine; Hydroxyproline; L-Glutamate 5-semialdehyde; N-Acetyl-L-glutamate 5-semialdehyde; Nopaline; Phosphocreatine; N-Methylhydantoin; 4-Guanidinobutanal; N-Acetylputrescine; 4-Acetamidobutanoate; 4-Guanidinobutanamide; Phosphoguanidinoacetate; L-Glutamyl 5-phosphate; N2-Succinyl-L-arginine; Norspermidine; N2-Succinyl-L-ornithine; 1-Pyrroline-2-carboxylate; 5-Guanidino-2-oxopentanoate; (S)-1-Pyrroline-5-carboxylate; Octopine; L-1-Pyrroline-3-hydroxy-5-carboxylate; trans-3-Hydroxy-L-proline; N-Succinyl-L-glutamate; N-Succinyl-L-glutamate 5-semialdehyde; N(omega)-Hydroxyarginine; N4-Acetylaminobutanal; L-4-Hydroxyglutamate semialdehyde; L-Arginine phosphate; (4R)-4-Hydroxy-2-oxoglutarate; L-erythro-4-Hydroxyglutamate; Feruloylputrescine; gamma-L-Glutamylputrescine; gamma-Glutamyl-gamma-aminobutyraldehyde; 4-(L-gamma-Glutamylamino)butanoate; Carboxyspermidine; Carboxynorspermidine; p-Coumaroylputrescine; cis-3-Hydroxy-L-proline; N1-(3-Aminopropyl)agmatine; N1-[(S)-3-amino-3-carboxypropyl]agmatine

This pathway is Arginine and proline metabolism - Corynebacterium diphtheriae HC03.
KEGG pathway cdr00330
Class: Metabolism > Amino acid metabolism

## Modules complete in this genome
- Proline biosynthesis, glutamate => proline (M00015)

## Related pathways
- Citrate cycle (TCA cycle); Arginine biosynthesis; Alanine, aspartate and glutamate metabolism; Glycine, serine and threonine metabolism; Cysteine and methionine metabolism; Lysine degradation; D-Amino acid metabolism; Glutathione metabolism; Glyoxylate and dicarboxylate metabolism; Butanoate metabolism; Pantothenate and CoA biosynthesis
